MapMan bin: Lipid metabolism > lipid degradation > phospholipase activities > phospholipase D activities > phospholipase D (PLD-alpha)
Species: Schrenkiella parvula
Database: MapMan bin assignment (PLAZA 5.0)
Identifier: 5.7.2.4.1
Parent bin: Lipid metabolism > lipid degradation > phospholipase activities > phospholipase D activities

Genes assigned to this bin (3):
- Sp1g39130
- Sp2g22170
- Sp3g14080
